# Insect hormone biosynthesis - Polyodon spathula (Mississippi paddlefish)
KEGG pathway pspa00981
Organism: Polyodon spathula (Mississippi paddlefish) (Eukaryotes > Animals > Fishes > other Actinopterygii)
Genes are placed on KEGG's reference pathway by orthology. The organism may not use every step.
Class: Metabolism > Metabolism of terpenoids and polyketides

Reactions:
2-trans,6-trans-Farnesal => Farnesoic acid. 2-trans,6-trans-Farnesal + NAD+ + H2O <=> Farnesoic acid + NADH + H+ (R08146, EC 1.2.1.3). Catalysed by aldehyde dehydrogenase (NAD+): 121297199, 121300056, 121308599.
Cholesterol => 7-Dehydrocholesterol. Cholesterol + Oxygen + NADH + H+ <=> 7-Dehydrocholesterol + NAD+ + 2 H2O (R11007, EC 1.14.19.21). Catalysed by cholesterol 7-desaturase: zgc:92275 (121306732).
Cholesterol => 7-Dehydrocholesterol. Cholesterol + Oxygen + NADPH + H+ <=> 7-Dehydrocholesterol + NADP+ + 2 H2O (R11008, EC 1.14.19.21). Catalysed by cholesterol 7-desaturase: zgc:92275.
